A KEGG organism pathway
Organism: Piscibacter tructae 9N8
Derived from the reference map by orthology, which does not show that the pathway is active here.
Only part of this genome's gene assignments is listed here.

## Reactions
* Propanoyl phosphate <=> Propanoyl-CoA. Propanoyl-CoA + Orthophosphate <=> Propanoyl phosphate + CoA (R00921, EC 2.3.1.8). Catalysed by putative phosphotransacetylase: F9N8_06990.

This pathway is Propanoate metabolism - Piscibacter tructae 9N8.
KEGG pathway ptra00640
Class: Metabolism > Carbohydrate metabolism
